Regulon: Araip.NL359 targets
Species: Arachis ipaensis
Database: PlantRegMap
Method: promoter motif matches that lie in conserved elements or pass the FunTFBS conservation filter

Targets with a functional binding site (FunTFBS) (23):
Araip.0W4C0, Araip.10EAW, Araip.1N7IP, Araip.1WD2C, Araip.66P9D, Araip.6NZ59, Araip.700JM, Araip.93AYN, Araip.967BH, Araip.A7TA2, Araip.B2GJZ, Araip.B5FYI, Araip.E7307, Araip.F4A5I, Araip.GBH8B, Araip.I3K8J, Araip.L3XV2, Araip.PM65M, Araip.R9F91, Araip.W1B6L, Araip.YG7XP, Araip.YN2H3, Araip.YRY38

Targets with a motif in a conserved element (242):
Araip.03MYD, Araip.07LXU, Araip.07S51, Araip.08NIQ, Araip.0914S, Araip.0B3EJ, Araip.0B439, Araip.0D160, Araip.14LAB, Araip.179L2, Araip.17PBN, Araip.1B6MY, Araip.1S76R, Araip.20U3J, Araip.2178J, Araip.22RFM, Araip.25PTY, Araip.2D3N5, Araip.2F2AW, Araip.2H58L, Araip.2IF8M, Araip.2L7YD, Araip.2N292, Araip.318P1, Araip.31EFM,
Araip.35VAB, Araip.36VF9, Araip.3FK8B, Araip.3H4X4, Araip.3H65R, Araip.3Q1WV, Araip.3WV9K, Araip.40X0M, Araip.427NW, Araip.46KUR, Araip.4EU14, Araip.4HU2G, Araip.4U5VW, Araip.54USS, Araip.5T3DK, Araip.5V7IE, Araip.63SUV, Araip.645I6, Araip.64Q9S, Araip.66GXB, Araip.68YSG, Araip.6IK4X, Araip.6W578, Araip.6ZJ3N, Araip.714GL,
Araip.72682, Araip.73E1G, Araip.79RU1, Araip.7AY2C, Araip.7EC8V, Araip.7K9N2, Araip.7N3UE, Araip.7RK7R, Araip.7TS14, Araip.7X70M, Araip.7Z0C2, Araip.85TVG, Araip.8IP06, Araip.8XC5F, Araip.8Z53B, Araip.92KUS, Araip.9B2HY, Araip.9EY2A, Araip.9GG6R, Araip.9H3WY, Araip.9H60T, Araip.9U9WJ, Araip.A0U1P, Araip.A4D56, Araip.A6QK5,
Araip.A7CA7, Araip.AC5UQ, Araip.AEK6A, Araip.AG9R7, Araip.ALZ57, Araip.B1SJG, Araip.B4NZS, Araip.B6VRK, Araip.BF1N0, Araip.BP3PN, Araip.C7K4J, Araip.C8AT1, Araip.CKW1T, Araip.CU4A2, Araip.CY9QC, Araip.D9UVA, Araip.DN8BF, Araip.DP4JF, Araip.DTM34, Araip.DYV42, Araip.E15FG, Araip.E2CT0, Araip.E4SLM, Araip.EC0NK, Araip.EG0WJ,
Araip.EJD1Z, Araip.ELR5W, Araip.EXN1G, Araip.F2VI6, Araip.F6XSI, Araip.F98WF, Araip.FVL5K, Araip.G0CKI, Araip.G6RTW, Araip.G779L, Araip.GE8AR, Araip.GHD8H, Araip.GK0QP, Araip.GK5JR, Araip.GN34D, Araip.GS414, Araip.H1ZVY, Araip.H3SL4, Araip.H4G2Q, Araip.H6W7F, Araip.HCA5S, Araip.HFG0I, Araip.I0FGY, Araip.I1FHG, Araip.I1MTG,
Araip.I3Z8V, Araip.I58MT, Araip.I8RX3, Araip.ID2PY, Araip.IFJ1K, Araip.IK9K9, Araip.IZN1K, Araip.J0Y2H, Araip.J1EWX, Araip.J5S8V, Araip.JA9D7, Araip.JM8U2, Araip.JRZ09, Araip.JU9CV, Araip.K28CA, Araip.K385M, Araip.K6B0A, Araip.KD3P3, Araip.KI88P, Araip.KJX0A, Araip.KQP8V, Araip.KVW88, Araip.L3XXB, Araip.L5UFI, Araip.LH6HR,
Araip.LP41P, Araip.LPY8V, Araip.LWT8I, Araip.M057K, Araip.M1IPR, Araip.M2271, Araip.M5WW0, Araip.MI1DI, Araip.MP018, Araip.MPN3U, Araip.MRI7E, Araip.MW1BH, Araip.MZW55, Araip.N0TEM, Araip.N1XQS, Araip.N9DVY, Araip.NDF0U, Araip.NEM0P, Araip.NN12B, Araip.NXU71, Araip.NZ9NY, Araip.P0403, Araip.P1A7T, Araip.P7YCF, Araip.PN7Y2,
Araip.PNX61, Araip.PP3A4, Araip.PZC9Q, Araip.Q72EJ, Araip.Q9BA1, Araip.QA54P, Araip.QDS9P, Araip.QP3X3, Araip.R3KCX, Araip.R4Z67, Araip.R5EGC, Araip.R5EWB, Araip.R5KLX, Araip.RCN03, Araip.RI9MK, Araip.RK21R, Araip.RU3W0, Araip.RV92P, Araip.RY68C, Araip.S0CWL, Araip.S2BMK, Araip.S7U5R, Araip.S8H7F, Araip.SQ1WZ, Araip.T68Y6,
Araip.TIT4D, Araip.TU2HQ, Araip.TWX20, Araip.U3V28, Araip.U907A, Araip.UA0W9, Araip.UCK5X, Araip.UDF1Q, Araip.UDG0W, Araip.UDP1H, Araip.UL9LC, Araip.UX4IW, Araip.V40G1, Araip.V4JL2, Araip.V4XPI, Araip.VJ1WU, Araip.VL0AN, Araip.VY6LZ, Araip.W0LDZ, Araip.W32FX, Araip.W3VW3, Araip.W7Y5U, Araip.W8RW3, Araip.WEQ20, Araip.WH7IR,
Araip.WN9LS, Araip.WW4BP, Araip.X5WHZ, Araip.X7422, Araip.X7Z10, Araip.XJ3PC, Araip.XW60C, Araip.XWA9Y, Araip.Y7AFG, Araip.YK125, Araip.YK7C2, Araip.YK7KT, Araip.Z2CZQ, Araip.Z56K9, Araip.ZC43U, Araip.ZC6G8, Araip.ZD01C
